# Cnot10
Organism: Mus musculus (translated from human by orthology)
Evidence: text mining, prediction, high-throughput screens or automatic expansion of pathway diagrams; not curated as such by hand
Identifier: Q8BH15
Protein name: CCR4-NOT transcription complex subunit 10

Text-mined or predicted regulation:
Transcription factors without a cited paper, each regulates transcription of Cnot10: Arid3a, Foxk2, Pknox1, Stat5b, Zeb2 [ReMap, DoRothEA confidence D]; Cebpa, E2f1, E2f4, Egr1, Esr1, Ets1, Foxa1, Gata3, Hnf4a, Mitf, Prdm14, Stat1, Tal1, Tfap2c [PAZAR, DoRothEA confidence D]; Ctcf [ARACNe-GTEx, PAZAR, DoRothEA confidence D]; Fos [HOCOMOCO, PAZAR, DoRothEA confidence C]; Meis2 [HOCOMOCO, ReMap, DoRothEA confidence C]